Cysteine and methionine metabolism - Corynebacterium breve
KEGG pathway cbre00270
Organism: Corynebacterium breve (Prokaryotes > Bacteria > Actinomycetota > Corynebacterium)
The steps and any description are KEGG's general ones. This genome's genes are matched to them by orthology.
Class: Metabolism > Amino acid metabolism

Cysteine and methionine are sulfur-containing amino acids. Cysteine is synthesized from serine through different pathways in different organism groups. In bacteria and plants, cysteine is converted from serine (via acetylserine) by transfer of hydrogen sulfide. In animals, methionine-derived homocysteine is used as sulfur source and its condensation product with serine (cystathionine) is converted to cysteine. Cysteine is metabolized to pyruvate in multiple routes. Methionine is an essential amino acid, which animals cannot synthesize. In bacteria and plants, methionine is synthesized from aspartate. S-Adenosylmethionine (SAM), synthesized from methionine and ATP, is a methyl group donor in many important transfer reactions including DNA methylation for regulation of gene expression. SAM may also be used to regenerate methionine in the methionine salvage pathway.

Methionine biosynthesis, aspartate => homoserine => methionine (module M00017, complete in this genome):
1. L-Aspartate => 4-Phospho-L-aspartate. ATP + L-Aspartate <=> ADP + 4-Phospho-L-aspartate (R00480, EC 2.7.2.4). Catalysed by aspartate kinase: QP027_00495.
2. 4-Phospho-L-aspartate => L-Aspartate 4-semialdehyde. L-Aspartate 4-semialdehyde + Orthophosphate + NADP+ <=> 4-Phospho-L-aspartate + NADPH + H+ (R02291, EC 1.2.1.11). Catalysed by aspartate-semialdehyde dehydrogenase: QP027_00500.
3. L-Aspartate 4-semialdehyde <=> L-Homoserine. L-Homoserine + NAD+ <=> L-Aspartate 4-semialdehyde + NADH + H+ (R01773, EC 1.1.1.3). Catalysed by homoserine dehydrogenase: QP027_04255. Alternatively: L-Homoserine + NADP+ <=> L-Aspartate 4-semialdehyde + NADPH + H+ (R01775, EC 1.1.1.3). Catalysed by homoserine dehydrogenase: QP027_04255.
4. L-Homoserine <=> O-Succinyl-L-homoserine. Succinyl-CoA + L-Homoserine <=> CoA + O-Succinyl-L-homoserine (R01777, EC 2.3.1.46). Catalysed by homoserine O-acetyltransferase/O-succinyltransferase: QP027_01975.
5. O-Succinyl-L-homoserine => L-Cystathionine. O-Succinyl-L-homoserine + L-Cysteine <=> L-Cystathionine + Succinate (R03260, EC 2.5.1.48). Catalysed by cystathionine gamma-synthase: QP027_08760.
6. From the product of step 3: L-Homoserine => O-Phospho-L-homoserine. ATP + L-Homoserine <=> ADP + O-Phospho-L-homoserine (R01771, EC 2.7.1.39). Catalysed by homoserine kinase: thrB (QP027_04260).
7. O-Phospho-L-homoserine => L-Cystathionine. Reaction R13363. No gene is listed for this step.
8. L-Cystathionine => L-Homocysteine. L-Cystathionine + H2O <=> L-Homocysteine + Ammonia + Pyruvate (R01286, EC 4.4.1.13). Catalysed by cysteine-S-conjugate beta-lyase: QP027_08240.
9. L-Homocysteine => L-Methionine. 5-Methyltetrahydropteroyltri-L-glutamate + L-Homocysteine <=> Tetrahydropteroyltri-L-glutamate + L-Methionine (R04405, EC 2.1.1.14). Catalysed by 5-methyltetrahydropteroyltriglutamate--homocysteine methyltransferase: QP027_07360, metE (QP027_11700).

Cysteine biosynthesis, serine => cysteine (module M00021, complete in this genome):
1. L-Serine <=> O-Acetyl-L-serine. L-Serine + Acetyl-CoA <=> O-Acetyl-L-serine + CoA (R00586, EC 2.3.1.30). Catalysed by serine O-acetyltransferase: cysE (QP027_09240).
2. O-Acetyl-L-serine + Hydrogen sulfide => L-Cysteine. O-Acetyl-L-serine + Hydrogen sulfide <=> L-Cysteine + Acetate (R00897, EC 2.5.1.47). Catalysed by cysteine synthase: cysK (QP027_09235).

Methionine degradation (module M00035, partly present):
1. L-Methionine => S-Adenosyl-L-methionine. Orthophosphate + Diphosphate + S-Adenosyl-L-methionine <=> ATP + L-Methionine + H2O (R00177, EC 2.5.1.6). Catalysed by S-adenosylmethionine synthetase: metK (QP027_05895).
2. S-Adenosyl-L-methionine => S-Adenosyl-L-homocysteine. Reaction R04858. No gene is listed for this step.
3. S-Adenosyl-L-homocysteine => L-Homocysteine. S-Adenosyl-L-homocysteine + H2O <=> Adenosine + L-Homocysteine (R00192, EC 3.13.2.1). Catalysed by adenosylhomocysteinase: ahcY (QP027_02365).
4. L-Serine + L-Homocysteine => L-Cystathionine. Reaction R01290. No gene is listed for this step.

Further reactions:
  5'-Methylthioadenosine => 5-Methylthio-D-ribose. 5'-Methylthioadenosine + H2O <=> Adenine + 5-Methylthio-D-ribose (R01401, EC 3.2.2.9). Catalysed by adenosylhomocysteine nucleosidase: QP027_10180.
  5'-Methylthioadenosine => S-Methyl-5-thio-D-ribose 1-phosphate. 5'-Methylthioadenosine + Orthophosphate <=> Adenine + S-Methyl-5-thio-D-ribose 1-phosphate (R01402, EC 2.4.2.28). Catalysed by purine-nucleoside/S-methyl-5'-thioadenosine phosphorylase / adenosine deaminase: pgeF (QP027_07465).
  S-Adenosyl-L-homocysteine => S-Ribosyl-L-homocysteine. S-Adenosyl-L-homocysteine + H2O <=> S-Ribosyl-L-homocysteine + Adenine (R00194, EC 3.2.2.9). Catalysed by adenosylhomocysteine nucleosidase: QP027_10180.
  Methanethiol => L-Methionine. O-Acetyl-L-homoserine + Methanethiol <=> L-Methionine + Acetate (R00651, EC 2.5.1.49). Catalysed by O-acetylhomoserine (thiol)-lyase: QP027_01980.
  L-Homoserine => O-Acetyl-L-homoserine. Acetyl-CoA + L-Homoserine <=> CoA + O-Acetyl-L-homoserine (R01776, EC 2.3.1.31). Catalysed by homoserine O-acetyltransferase/O-succinyltransferase: QP027_01975.
  O-Acetyl-L-homoserine => L-Homocysteine. O-Acetyl-L-homoserine + Hydrogen sulfide <=> L-Homocysteine + Acetate (R01287, EC 2.5.1.49). Catalysed by O-acetylhomoserine (thiol)-lyase: QP027_01980.
  O-Acetyl-L-homoserine => L-Homocysteine. O-Acetyl-L-homoserine + Thiosulfate + Thioredoxin + H+ <=> L-Homocysteine + Sulfite + Thioredoxin disulfide + Acetate (R02026). Catalysed by cystathionine gamma-synthase: QP027_08760; O-acetylhomoserine (thiol)-lyase: QP027_01980.
  O-Acetyl-L-homoserine => L-Cystathionine. O-Acetyl-L-homoserine + L-Cysteine <=> L-Cystathionine + Acetate (R03217, EC 2.5.1.48). Catalysed by cystathionine gamma-synthase: QP027_08760.
  O-Succinyl-L-homoserine => 2-Oxobutanoate. O-Succinyl-L-homoserine + H2O <=> 2-Oxobutanoate + Succinate + Ammonia (R00999, EC 2.5.1.48). Catalysed by cystathionine gamma-synthase: QP027_08760.
  2-Oxobutanoate <=> (S)-2-Aminobutanoate. (S)-2-Aminobutanoate + 2-Oxoglutarate <=> 2-Oxobutanoate + L-Glutamate (R10991, EC 2.6.1.42). Catalysed by branched-chain amino acid aminotransferase: QP027_07665.
  O-Succinyl-L-homoserine => L-Homocysteine. O-Succinyl-L-homoserine + Hydrogen sulfide <=> L-Homocysteine + Succinate (R01288, EC 2.5.1.48). Catalysed by cystathionine gamma-synthase: QP027_08760.
  L-Cysteine <=> Pyruvate. L-Cysteine + H2O <=> Hydrogen sulfide + Pyruvate + Ammonia (R00782, EC 4.4.1.13). Catalysed by cysteine-S-conjugate beta-lyase: QP027_08240.
  Mercaptopyruvate => 3-Mercaptolactate. 3-Mercaptolactate + NAD+ <=> Mercaptopyruvate + NADH + H+ (R03104, EC 1.1.1.27). Catalysed by L-lactate dehydrogenase: QP027_10615.
  Mercaptopyruvate => Pyruvate. Mercaptopyruvate + Thioredoxin <=> Hydrogen sulfide + Pyruvate + Thioredoxin disulfide (R03105, EC 2.8.1.2). Catalysed by thiosulfate/3-mercaptopyruvate sulfurtransferase: QP027_02130, QP027_05235, QP027_10015.
  L-Cystine => Thiocysteine. L-Cystine + H2O <=> Pyruvate + Ammonia + Thiocysteine (R02408, EC 4.4.1.13). Catalysed by cysteine-S-conjugate beta-lyase: QP027_08240.
  O-Phospho-L-serine <=> 3-Phosphonooxypyruvate. O-Phospho-L-serine + 2-Oxoglutarate <=> 3-Phosphonooxypyruvate + L-Glutamate (R04173, EC 2.6.1.52). Catalysed by phosphoserine aminotransferase: serC (QP027_02885).
  3-Phosphonooxypyruvate <=> 3-Phospho-D-glycerate. 3-Phospho-D-glycerate + NAD+ <=> 3-Phosphonooxypyruvate + NADH + H+ (R01513, EC 1.1.1.95). Catalysed by D-3-phosphoglycerate dehydrogenase / 2-oxoglutarate reductase: serA (QP027_04655).
  O-Phospho-L-serine => L-Cysteine. O-Phospho-L-serine + Hydrogen sulfide <=> L-Cysteine + Orthophosphate (R07274, EC 2.5.1.47). Catalysed by cysteine synthase: cysK.
  (2R)-3-Sulfolactate <=> 3-Sulfopyruvate. (2R)-3-Sulfolactate + NAD+ <=> 3-Sulfopyruvate + NADH + H+ (R07136, EC 1.1.1.37). Catalysed by malate dehydrogenase: QP027_08595.

Compounds on the reference map, across all species:
S-Adenosyl-L-methionine; S-Adenosyl-L-homocysteine; Pyruvate; L-Alanine; L-Aspartate; Glutathione; Sulfate; L-Serine; L-Methionine; Sulfite; L-Cysteine; 2-Oxobutanoate; L-Homocysteine; 5'-Methylthioadenosine; 3-Phospho-D-glycerate; L-Homoserine; Hydrogen sulfide; Methanethiol; L-Aspartate 4-semialdehyde; L-Cystine; L-Cysteate; 3-Sulfino-L-alanine; D-Cysteine; Mercaptopyruvate; O-Acetyl-L-serine; O-Phospho-L-serine; O-Acetyl-L-homoserine; O-Phospho-L-homoserine; O-Succinyl-L-homoserine; S-Adenosylmethioninamine; 4-Methylthio-2-oxobutanoic acid; 1-Aminocyclopropane-1-carboxylate; L-Homocystine; Thiocysteine; Dehydroalanine; L-Cystathionine; (S)-2-Aminobutanoate; L-Methionine S-oxide; 4-Phospho-L-aspartate; 5-Methylthio-D-ribose; N-Formylmethionine; 3-Phosphonooxypyruvate; S-Inosyl-L-homocysteine; S-Ribosyl-L-homocysteine; S-Methyl-5-thio-D-ribose 1-phosphate; S-Methyl-5-thio-D-ribulose 1-phosphate; Nicotianamine; Aminoacyl-L-methionine; S-Glutathionyl-L-cysteine; 3-Sulfinylpyruvate; 3-Sulfopyruvate; 3-Mercaptolactate; S-Sulfo-L-cysteine; Ethylene; 3-(Methylthio)propanoate; Sulfur dioxide; 1-Deoxy-D-xylulose 5-phosphate; HSO3-; (S)-3-Sulfolactate; (2R)-3-Sulfolactate; 1,2-Dihydroxy-5-(methylthio)pent-1-en-3-one; 2,3-Diketo-5-methylthiopentyl-1-phosphate; 2-Hydroxy-3-keto-5-methylthiopentenyl-1-phosphate; N-Acyl-L-homoserine lactone; 5'-S-Methyl-5'-thioinosine; gamma-L-Glutamyl-L-2-aminobutyrate; Ophthalmate; S-Methyl-1-thio-D-xylulose 5-phosphate

Modules complete in this genome:
  Cysteine biosynthesis, serine => cysteine (M00021)
  Methionine biosynthesis, aspartate => homoserine => methionine (M00017)

Related pathways:
  Glycolysis / Gluconeogenesis; Alanine, aspartate and glutamate metabolism; Glycine, serine and threonine metabolism; Valine, leucine and isoleucine biosynthesis; Taurine and hypotaurine metabolism; Glutathione metabolism; Pyruvate metabolism; Propanoate metabolism; Pantothenate and CoA biosynthesis; Terpenoid backbone biosynthesis; Sulfur metabolism
